Pyridoxal 5'-phosphate biosynthesis in Tengunoibacter tsumagoiensis

Class: Cofactor biosynthesis. Proteins placed by automatic annotation (unreviewed entries).

Member: pyridoxal 5'-phosphate synthase (glutamine hydrolyzing) (EC 4.3.3.6). Genes: pdxS (KTT_03670, A0A401ZU90)
  aldehydo-D-ribose 5-phosphate + D-glyceraldehyde 3-phosphate + L-glutamine = pyridoxal 5'-phosphate + L-glutamate + phosphate + 3 H2O + H(+) [RHEA:31507]
Member: pyridoxal 5'-phosphate synthase (glutamine hydrolyzing) (EC 4.3.3.6); glutaminase (EC 3.5.1.2). Genes: pdxT (KTT_03680, A0A401ZUB9)
  aldehydo-D-ribose 5-phosphate + D-glyceraldehyde 3-phosphate + L-glutamine = pyridoxal 5'-phosphate + L-glutamate + phosphate + 3 H2O + H(+) [RHEA:31507]
  L-glutamine + H2O = L-glutamate + NH4(+) [RHEA:15889]
